Organism: Actinidia chinensis
Source: MapMan bin assignment (PLAZA 5.0)

Genes assigned to this bin (23):
Actinidia18367, Actinidia18953, Actinidia38420, Actinidia01167, Actinidia35068, Actinidia32429, Actinidia21772, Actinidia39099, Actinidia32430, Actinidia12132, Actinidia26046, Actinidia32160, Actinidia11011, Actinidia13720, Actinidia12284, Actinidia28169, Actinidia30167, Actinidia30461, Actinidia32161, Actinidia21773, Actinidia11502, Actinidia30460, Actinidia36092

MapMan bin: Lipid metabolism > lipid trafficking > endoplasmic reticulum-plastid lipid transfer > phospholipid transverse translocation > ALA-ALIS flippase complex > P4-type ATPase component ALA
Identifier: 5.8.2.1.1.1
Parent bin: Lipid metabolism > lipid trafficking > endoplasmic reticulum-plastid lipid transfer > phospholipid transverse translocation > ALA-ALIS flippase complex
